# Cysteine and methionine metabolism - Amycolatopsis keratiniphila
KEGG pathway aoi00270
Organism: Amycolatopsis keratiniphila (Prokaryotes > Bacteria > Actinomycetota > Amycolatopsis)
Projected from a reference pathway through KEGG orthologs, so not all of it need apply to this organism.
Class: Metabolism > Amino acid metabolism

Cysteine and methionine are sulfur-containing amino acids. Cysteine is synthesized from serine through different pathways in different organism groups. In bacteria and plants, cysteine is converted from serine (via acetylserine) by transfer of hydrogen sulfide. In animals, methionine-derived homocysteine is used as sulfur source and its condensation product with serine (cystathionine) is converted to cysteine. Cysteine is metabolized to pyruvate in multiple routes. Methionine is an essential amino acid, which animals cannot synthesize. In bacteria and plants, methionine is synthesized from aspartate. S-Adenosylmethionine (SAM), synthesized from methionine and ATP, is a methyl group donor in many important transfer reactions including DNA methylation for regulation of gene expression. SAM may also be used to regenerate methionine in the methionine salvage pathway.

Methionine degradation (module M00035, complete in this genome):
Step 1: L-Methionine => S-Adenosyl-L-methionine. Orthophosphate + Diphosphate + S-Adenosyl-L-methionine <=> ATP + L-Methionine + H2O (R00177, EC 2.5.1.6). Catalysed by S-adenosylmethionine synthetase: metK (AORI_2751).
Step 2: S-Adenosyl-L-methionine => S-Adenosyl-L-homocysteine. S-Adenosyl-L-methionine + DNA cytosine <=> S-Adenosyl-L-homocysteine + 5-Methylcytosine in DNA (R04858, EC 2.1.1.37). Catalysed by DNA (cytosine-5)-methyltransferase 1: dcm (AORI_0306), dcm (AORI_7559).
Step 3: S-Adenosyl-L-homocysteine => L-Homocysteine. S-Adenosyl-L-homocysteine + H2O <=> Adenosine + L-Homocysteine (R00192, EC 3.13.2.1). Catalysed by adenosylhomocysteinase: ahcY (AORI_4388), ahcY (AORI_6816).
Step 4: L-Serine + L-Homocysteine => L-Cystathionine. L-Serine + L-Homocysteine <=> L-Cystathionine + H2O (R01290, EC 4.2.1.22). Catalysed by cystathionine beta-synthase: AORI_6195, AORI_6932.

Methionine biosynthesis, aspartate => homoserine => methionine (module M00017, partly present):
Step 1: L-Aspartate => 4-Phospho-L-aspartate. ATP + L-Aspartate <=> ADP + 4-Phospho-L-aspartate (R00480, EC 2.7.2.4). Catalysed by aspartate kinase: lysC (AORI_4036), lysC (AORI_7655).
Step 2: 4-Phospho-L-aspartate => L-Aspartate 4-semialdehyde. L-Aspartate 4-semialdehyde + Orthophosphate + NADP+ <=> 4-Phospho-L-aspartate + NADPH + H+ (R02291, EC 1.2.1.11). Catalysed by aspartate-semialdehyde dehydrogenase: asd (AORI_7654).
Step 3: L-Aspartate 4-semialdehyde <=> L-Homoserine. L-Homoserine + NAD+ <=> L-Aspartate 4-semialdehyde + NADH + H+ (R01773, EC 1.1.1.3). Catalysed by homoserine dehydrogenase: AORI_6586. Alternatively: L-Homoserine + NADP+ <=> L-Aspartate 4-semialdehyde + NADPH + H+ (R01775, EC 1.1.1.3). Catalysed by homoserine dehydrogenase: AORI_6586.
Step 4: L-Homoserine <=> O-Succinyl-L-homoserine. Succinyl-CoA + L-Homoserine <=> CoA + O-Succinyl-L-homoserine (R01777, EC 2.3.1.46). Catalysed by homoserine O-acetyltransferase/O-succinyltransferase: metX (AORI_6743).
Step 5: O-Succinyl-L-homoserine => L-Cystathionine. O-Succinyl-L-homoserine + L-Cysteine <=> L-Cystathionine + Succinate (R03260, EC 2.5.1.48). Catalysed by cystathionine gamma-synthase: metB (AORI_0053), metB (AORI_6927).
Step 6: From the product of step 3: L-Homoserine => O-Phospho-L-homoserine. ATP + L-Homoserine <=> ADP + O-Phospho-L-homoserine (R01771, EC 2.7.1.39). Catalysed by homoserine kinase: thrB (AORI_6584).
Step 7: O-Phospho-L-homoserine => L-Cystathionine. Reaction R13363. No gene is listed for this step.
Step 8: L-Cystathionine => L-Homocysteine. Reaction R01286. No gene is listed for this step.
Step 9: L-Homocysteine => L-Methionine. 5-Methyltetrahydrofolate + L-Homocysteine <=> Tetrahydrofolate + L-Methionine (R00946, EC 2.1.1.13). Catalysed by 5-methyltetrahydrofolate--homocysteine methyltransferase: metH (AORI_5872). Alternatively: 5-Methyltetrahydropteroyltri-L-glutamate + L-Homocysteine <=> Tetrahydropteroyltri-L-glutamate + L-Methionine (R04405, EC 2.1.1.14). Catalysed by 5-methyltetrahydropteroyltriglutamate--homocysteine methyltransferase: metE (AORI_2850).

Methionine salvage pathway (module M00034, partly present):
Step 1: L-Methionine => S-Adenosyl-L-methionine. Reaction R00177 (metK), as in step 1 of module M00035.
Step 2: S-Adenosyl-L-methionine => S-Adenosylmethioninamine. S-Adenosyl-L-methionine + H+ <=> S-Adenosylmethioninamine + CO2 (R00178, EC 4.1.1.50). Catalysed by S-adenosylmethionine decarboxylase: speD (AORI_4359).
Step 3: S-Adenosylmethioninamine => 5'-Methylthioadenosine. S-Adenosylmethioninamine + Putrescine <=> 5'-Methylthioadenosine + Spermidine (R01920, EC 2.5.1.16). Catalysed by spermidine synthase: speE (AORI_4358).
Step 4: 5'-Methylthioadenosine => 5-Methylthio-D-ribose. Reaction R01401. No gene is listed for this step.
Step 5: 5-Methylthio-D-ribose => S-Methyl-5-thio-D-ribose 1-phosphate. Reaction R04143. No gene is listed for this step.
Alternative to steps 4-5: 5'-Methylthioadenosine => S-Methyl-5-thio-D-ribose 1-phosphate. 5'-Methylthioadenosine + Orthophosphate <=> Adenine + S-Methyl-5-thio-D-ribose 1-phosphate (R01402, EC 2.4.2.28). Catalysed by purine-nucleoside/S-methyl-5'-thioadenosine phosphorylase / adenosine deaminase: AORI_5610.
Step 6: S-Methyl-5-thio-D-ribose 1-phosphate <=> S-Methyl-5-thio-D-ribulose 1-phosphate (R04420, EC 5.3.1.23). Catalysed by methylthioribose-1-phosphate isomerase: mtnA (AORI_1722), mtnA (AORI_2691).
Step 7: S-Methyl-5-thio-D-ribulose 1-phosphate => 2,3-Diketo-5-methylthiopentyl-1-phosphate. S-Methyl-5-thio-D-ribulose 1-phosphate <=> 2,3-Diketo-5-methylthiopentyl-1-phosphate + H2O (R07392, EC 4.2.1.109). Catalysed by methylthioribulose-1-phosphate dehydratase: mtnB (AORI_2693).
Step 8: 2,3-Diketo-5-methylthiopentyl-1-phosphate => 2-Hydroxy-3-keto-5-methylthiopentenyl-1-phosphate. Reaction R07393. No gene is listed for this step.
Step 9: 2-Hydroxy-3-keto-5-methylthiopentenyl-1-phosphate => 1,2-Dihydroxy-5-(methylthio)pent-1-en-3-one. Reaction R07394. No gene is listed for this step.
Alternative to steps 8-9: 2,3-Diketo-5-methylthiopentyl-1-phosphate => 1,2-Dihydroxy-5-(methylthio)pent-1-en-3-one. 2,3-Diketo-5-methylthiopentyl-1-phosphate + H2O <=> 1,2-Dihydroxy-5-(methylthio)pent-1-en-3-one + Orthophosphate (R07395, EC 3.1.3.77). Catalysed by enolase-phosphatase E1: mtnC (AORI_2692).
Step 10: 1,2-Dihydroxy-5-(methylthio)pent-1-en-3-one => 4-Methylthio-2-oxobutanoic acid. 1,2-Dihydroxy-5-(methylthio)pent-1-en-3-one + Oxygen <=> 4-Methylthio-2-oxobutanoic acid + Formate (R07364, EC 1.13.11.54). Catalysed by 1,2-dihydroxy-3-keto-5-methylthiopentene dioxygenase: mtnD (AORI_2694).
Step 11: 4-Methylthio-2-oxobutanoic acid => L-Methionine. Reaction R07396 or R12507. No gene is listed for this step.

Further reactions:
O-Acetyl-L-serine + Hydrogen sulfide => L-Cysteine. O-Acetyl-L-serine + Hydrogen sulfide <=> L-Cysteine + Acetate (R00897, EC 2.5.1.47). Catalysed by cysteine synthase: cysK (AORI_0504).
L-Methionine => Methanethiol. L-Methionine + H2O <=> Methanethiol + Ammonia + 2-Oxobutanoate (R00654, EC 4.4.1.11). Catalysed by methionine-gamma-lyase: AORI_6522.
Methanethiol => L-Methionine. O-Acetyl-L-homoserine + Methanethiol <=> L-Methionine + Acetate (R00651, EC 2.5.1.49). Catalysed by O-acetylhomoserine (thiol)-lyase: metY (AORI_5939), metY (AORI_6744).
5'-Methylthioadenosine => 5'-S-Methyl-5'-thioinosine. 5'-Methylthioadenosine + H2O <=> 5'-S-Methyl-5'-thioinosine + Ammonia (R09660, EC 3.5.4.31). Catalysed by 5-methylthioadenosine/S-adenosylhomocysteine deaminase: AORI_1100, AORI_8020.
1,2-Dihydroxy-5-(methylthio)pent-1-en-3-one => 3-(Methylthio)propanoate. 1,2-Dihydroxy-5-(methylthio)pent-1-en-3-one + Oxygen <=> 3-(Methylthio)propanoate + Formate + CO (R07363, EC 1.13.11.53). Catalysed by 1,2-dihydroxy-3-keto-5-methylthiopentene dioxygenase: mtnD.
S-Inosyl-L-homocysteine => S-Adenosyl-L-homocysteine. S-Adenosyl-L-homocysteine + H2O <=> S-Inosyl-L-homocysteine + Ammonia (R00193, EC 3.5.4.28). Catalysed by 5-methylthioadenosine/S-adenosylhomocysteine deaminase: AORI_1100, AORI_8020.
L-Homoserine => O-Acetyl-L-homoserine. Acetyl-CoA + L-Homoserine <=> CoA + O-Acetyl-L-homoserine (R01776, EC 2.3.1.31). Catalysed by homoserine O-acetyltransferase/O-succinyltransferase: metX.
O-Acetyl-L-homoserine => L-Homocysteine. O-Acetyl-L-homoserine + Hydrogen sulfide <=> L-Homocysteine + Acetate (R01287, EC 2.5.1.49). Catalysed by O-acetylhomoserine (thiol)-lyase: metY.
O-Acetyl-L-homoserine => L-Homocysteine. O-Acetyl-L-homoserine + Thiosulfate + Thioredoxin + H+ <=> L-Homocysteine + Sulfite + Thioredoxin disulfide + Acetate (R02026). Catalysed by cystathionine gamma-synthase: metB; O-acetylhomoserine (thiol)-lyase: metY.
O-Acetyl-L-homoserine => L-Cystathionine. O-Acetyl-L-homoserine + L-Cysteine <=> L-Cystathionine + Acetate (R03217, EC 2.5.1.48). Catalysed by cystathionine gamma-synthase: metB.
O-Succinyl-L-homoserine => 2-Oxobutanoate. O-Succinyl-L-homoserine + H2O <=> 2-Oxobutanoate + Succinate + Ammonia (R00999, EC 2.5.1.48). Catalysed by cystathionine gamma-synthase: metB.
2-Oxobutanoate <=> (S)-2-Aminobutanoate. (S)-2-Aminobutanoate + 2-Oxoglutarate <=> 2-Oxobutanoate + L-Glutamate (R10991, EC 2.6.1.42). Catalysed by branched-chain amino acid aminotransferase: ilvE (AORI_5751).
(S)-2-Aminobutanoate => gamma-L-Glutamyl-L-2-aminobutyrate. ATP + L-Glutamate + (S)-2-Aminobutanoate <=> ADP + Orthophosphate + gamma-L-Glutamyl-L-2-aminobutyrate (R10993, EC 6.3.2.2). Catalysed by glutamate---cysteine ligase: gshA (AORI_3752).
O-Succinyl-L-homoserine => L-Homocysteine. O-Succinyl-L-homoserine + Hydrogen sulfide <=> L-Homocysteine + Succinate (R01288, EC 2.5.1.48). Catalysed by cystathionine gamma-synthase: metB.
3-Sulfino-L-alanine => 3-Sulfinylpyruvate. 3-Sulfino-L-alanine + 2-Oxoglutarate <=> 3-Sulfinylpyruvate + L-Glutamate (R02619, EC 2.6.1.1). Catalysed by aspartate aminotransferase: aspB (AORI_0617), aspB (AORI_1893).
Mercaptopyruvate => Pyruvate. Mercaptopyruvate + Thioredoxin <=> Hydrogen sulfide + Pyruvate + Thioredoxin disulfide (R03105, EC 2.8.1.2). Catalysed by thiosulfate/3-mercaptopyruvate sulfurtransferase: sseA (AORI_2382), sseA (AORI_7755).
L-Cysteine <=> Mercaptopyruvate. L-Cysteine + 2-Oxoglutarate <=> Mercaptopyruvate + Glutamate (R00896, EC 2.6.1.1). Catalysed by aspartate aminotransferase: aspB.
L-Cysteate <=> 3-Sulfopyruvate. L-Cysteate + 2-Oxoglutarate <=> 3-Sulfopyruvate + L-Glutamate (R02433, EC 2.6.1.1). Catalysed by aspartate aminotransferase: aspB.
L-Cysteate => HSO3- + Pyruvate. L-Cysteate + H2O <=> Pyruvate + HSO3- + Ammonia (R07634, EC 4.4.1.25). Catalysed by L-cysteate sulfo-lyase: dcyD (AORI_0427).
L-Cysteine <=> D-Cysteine (R00903, EC 5.1.1.10). Catalysed by amino-acid racemase: AORI_6491.
L-Serine => Dehydroalanine. L-Serine <=> Dehydroalanine + H2O (R00590, EC 4.3.1.17). Catalysed by L-serine dehydratase: sdaA (AORI_6057).
O-Phospho-L-serine <=> 3-Phosphonooxypyruvate. O-Phospho-L-serine + 2-Oxoglutarate <=> 3-Phosphonooxypyruvate + L-Glutamate (R04173, EC 2.6.1.52). Catalysed by phosphoserine aminotransferase: serC (AORI_7247).
3-Phosphonooxypyruvate <=> 3-Phospho-D-glycerate. 3-Phospho-D-glycerate + NAD+ <=> 3-Phosphonooxypyruvate + NADH + H+ (R01513, EC 1.1.1.95). Catalysed by D-3-phosphoglycerate dehydrogenase / 2-oxoglutarate reductase: serA (AORI_6227), serA (AORI_7454).
O-Phospho-L-serine => L-Cysteine. O-Phospho-L-serine + Hydrogen sulfide <=> L-Cysteine + Orthophosphate (R07274, EC 2.5.1.47). Catalysed by cysteine synthase: cysK.
O-Phospho-L-serine => S-Sulfo-L-cysteine. O-Phospho-L-serine + Thiosulfate <=> S-Sulfo-L-cysteine + Orthophosphate (R12092, EC 2.8.5.1). Catalysed by S-sulfo-L-cysteine synthase (3-phospho-L-serine-dependent): cysK (AORI_3636), cysK (AORI_5322).
1-Aminocyclopropane-1-carboxylate => 2-Oxobutanoate. 1-Aminocyclopropane-1-carboxylate + H2O <=> 2-Oxobutanoate + Ammonia (R00997, EC 3.5.99.7). Catalysed by 1-aminocyclopropane-1-carboxylate deaminase: AORI_5074.
(2R)-3-Sulfolactate <=> 3-Sulfopyruvate. (2R)-3-Sulfolactate + NAD+ <=> 3-Sulfopyruvate + NADH + H+ (R07136, EC 1.1.1.37). Catalysed by malate dehydrogenase: mdh (AORI_4095).
D-Cysteate + H2O <=> Pyruvate + HSO3- + Ammonia (R13759). Catalysed by L-cysteate sulfo-lyase: dcyD.

Compounds on the reference map, across all species:
S-Adenosyl-L-methionine; S-Adenosyl-L-homocysteine; Pyruvate; L-Alanine; L-Aspartate; Glutathione; Sulfate; L-Serine; L-Methionine; Sulfite; L-Cysteine; 2-Oxobutanoate; L-Homocysteine; 5'-Methylthioadenosine; 3-Phospho-D-glycerate; L-Homoserine; Hydrogen sulfide; Methanethiol; L-Aspartate 4-semialdehyde; L-Cystine; L-Cysteate; 3-Sulfino-L-alanine; D-Cysteine; Mercaptopyruvate; O-Acetyl-L-serine; O-Phospho-L-serine; O-Acetyl-L-homoserine; O-Phospho-L-homoserine; O-Succinyl-L-homoserine; S-Adenosylmethioninamine; 4-Methylthio-2-oxobutanoic acid; 1-Aminocyclopropane-1-carboxylate; L-Homocystine; Thiocysteine; Dehydroalanine; L-Cystathionine; (S)-2-Aminobutanoate; L-Methionine S-oxide; 4-Phospho-L-aspartate; 5-Methylthio-D-ribose; N-Formylmethionine; 3-Phosphonooxypyruvate; S-Inosyl-L-homocysteine; S-Ribosyl-L-homocysteine; S-Methyl-5-thio-D-ribose 1-phosphate; S-Methyl-5-thio-D-ribulose 1-phosphate; Nicotianamine; Aminoacyl-L-methionine; S-Glutathionyl-L-cysteine; 3-Sulfinylpyruvate; 3-Sulfopyruvate; 3-Mercaptolactate; S-Sulfo-L-cysteine; Ethylene; 3-(Methylthio)propanoate; Sulfur dioxide; 1-Deoxy-D-xylulose 5-phosphate; HSO3-; (S)-3-Sulfolactate; (2R)-3-Sulfolactate; 1,2-Dihydroxy-5-(methylthio)pent-1-en-3-one; 2,3-Diketo-5-methylthiopentyl-1-phosphate; 2-Hydroxy-3-keto-5-methylthiopentenyl-1-phosphate; N-Acyl-L-homoserine lactone; 5'-S-Methyl-5'-thioinosine; gamma-L-Glutamyl-L-2-aminobutyrate; Ophthalmate; S-Methyl-1-thio-D-xylulose 5-phosphate

Modules complete in this genome:
Methionine degradation (M00035)

Related pathways:
Glycolysis / Gluconeogenesis; Alanine, aspartate and glutamate metabolism; Glycine, serine and threonine metabolism; Valine, leucine and isoleucine biosynthesis; Taurine and hypotaurine metabolism; Glutathione metabolism; Pyruvate metabolism; Propanoate metabolism; Pantothenate and CoA biosynthesis; Terpenoid backbone biosynthesis; Sulfur metabolism
